Vitamin B6 metabolism - Brucella suis 1330
KEGG pathway bms00750
Organism: Brucella suis 1330 (Prokaryotes > Bacteria > Alphaproteobacteria > Brucella)
Derived from the reference map by orthology, which does not show that the pathway is active here.
Class: Metabolism > Metabolism of cofactors and vitamins

Pyridoxal phosphate biosynthesis, erythrose-4P => pyridoxal-P (module M00124, partly present)
1. D-Erythrose 4-phosphate <=> 4-Phospho-D-erythronate. Reaction R01825. No gene is listed for this step.
2. 4-Phospho-D-erythronate <=> 2-Oxo-3-hydroxy-4-phosphobutanoate. Reaction R04210. No gene is listed for this step.
3. 2-Oxo-3-hydroxy-4-phosphobutanoate <=> O-Phospho-4-hydroxy-L-threonine. O-Phospho-4-hydroxy-L-threonine + 2-Oxoglutarate <=> 2-Oxo-3-hydroxy-4-phosphobutanoate + L-Glutamate (R05085, EC 2.6.1.52). Catalysed by phosphoserine aminotransferase: serC (BR1687).
4. O-Phospho-4-hydroxy-L-threonine => 2-Amino-3-oxo-4-phosphonooxybutyrate. O-Phospho-4-hydroxy-L-threonine + NAD+ <=> 2-Amino-3-oxo-4-phosphonooxybutyrate + NADH + H+ (R05681, EC 1.1.1.262). Catalysed by 4-hydroxythreonine-4-phosphate dehydrogenase: pdxA (BR0683).
5. 2-Amino-3-oxo-4-phosphonooxybutyrate => 3-Amino-2-oxopropyl phosphate. 2-Amino-3-oxo-4-phosphonooxybutyrate <=> 3-Amino-2-oxopropyl phosphate + CO2 (R07406, EC 1.1.1.262). Catalysed by 4-hydroxythreonine-4-phosphate dehydrogenase: pdxA.
6. 3-Amino-2-oxopropyl phosphate => Pyridoxine phosphate. 3-Amino-2-oxopropyl phosphate + 1-Deoxy-D-xylulose 5-phosphate <=> Pyridoxine phosphate + Orthophosphate + 2 H2O (R05838, EC 2.6.99.2). Catalysed by pyridoxine 5-phosphate synthase: BR1385.
7. Pyridoxine phosphate => Pyridoxal phosphate. Pyridoxine phosphate + Oxygen <=> Hydrogen peroxide + Pyridoxal phosphate (R00278, EC 1.4.3.5). Catalysed by pyridoxamine 5'-phosphate oxidase: pdxH (BR0416).

Further reactions
O-Phospho-4-hydroxy-L-threonine => 4-Hydroxy-L-threonine. O-Phospho-4-hydroxy-L-threonine + H2O <=> 4-Hydroxy-L-threonine + Orthophosphate (R05086, EC 4.2.3.1). Catalysed by threonine synthase: thrC (BR0484).
Pyridoxal => Pyridoxal phosphate. ATP + Pyridoxal <=> ADP + Pyridoxal phosphate (R00174, EC 2.7.1.35). Catalysed by pyridoxine kinase: BR1830.
Pyridoxine <=> Pyridoxal. Pyridoxine + Oxygen <=> Pyridoxal + Hydrogen peroxide (R01711, EC 1.4.3.5). Catalysed by pyridoxamine 5'-phosphate oxidase: pdxH.
Pyridoxine => Pyridoxine phosphate. ATP + Pyridoxine <=> ADP + Pyridoxine phosphate (R01909, EC 2.7.1.35). Catalysed by pyridoxine kinase: BR1830.
Pyridoxamine phosphate => Pyridoxal phosphate. Pyridoxamine phosphate + H2O + Oxygen <=> Pyridoxal phosphate + Ammonia + Hydrogen peroxide (R00277, EC 1.4.3.5). Catalysed by pyridoxamine 5'-phosphate oxidase: pdxH.
Pyridoxamine <=> Pyridoxal. Pyridoxamine + H2O + Oxygen <=> Pyridoxal + Ammonia + Hydrogen peroxide (R01710, EC 1.4.3.5). Catalysed by pyridoxamine 5'-phosphate oxidase: pdxH.
Pyridoxamine => Pyridoxamine phosphate. ATP + Pyridoxamine <=> ADP + Pyridoxamine phosphate (R02493, EC 2.7.1.35). Catalysed by pyridoxine kinase: BR1830.
